Methylglyoxal degradation in Lucilia cuprina

Class: Secondary metabolite metabolism. Proteins placed by automatic annotation (unreviewed entries).

Sub-pathway: (R)-lactate from methylglyoxal
Step 1 of 2: lactoylglutathione lyase (EC 4.4.1.5). Genes: FF38_09345 (A0A0L0CQF7)
  (R)-S-lactoylglutathione = methylglyoxal + glutathione [RHEA:19069]
